Regulon: Lj3g3v3107620 targets
Species: Lotus japonicus
Database: PlantRegMap
Method: promoter scan with the factor's binding motif, no further support

Genes with the motif in their promoter (420):
Lj0g3v0001859, Lj0g3v0002669, Lj0g3v0002679, Lj0g3v0003779, Lj0g3v0008009, Lj0g3v0008339, Lj0g3v0013859, Lj0g3v0014449, Lj0g3v0016169, Lj0g3v0016189, Lj0g3v0020419, Lj0g3v0021919, Lj0g3v0022469, Lj0g3v0022529, Lj0g3v0022819, Lj0g3v0023699, Lj0g3v0026839, Lj0g3v0032509, Lj0g3v0035819, Lj0g3v0036269, Lj0g3v0036279, Lj0g3v0036579, Lj0g3v0037779, Lj0g3v0039689, Lj0g3v0042239,
Lj0g3v0044449, Lj0g3v0046629, Lj0g3v0047829, Lj0g3v0048079, Lj0g3v0054189, Lj0g3v0055709, Lj0g3v0056489, Lj0g3v0056519, Lj0g3v0058059, Lj0g3v0059729, Lj0g3v0060269, Lj0g3v0062869, Lj0g3v0071019, Lj0g3v0071329, Lj0g3v0075349, Lj0g3v0085109, Lj0g3v0088379, Lj0g3v0088579, Lj0g3v0091659, Lj0g3v0094819, Lj0g3v0096589, Lj0g3v0099119, Lj0g3v0101399, Lj0g3v0101959, Lj0g3v0103849,
Lj0g3v0104719, Lj0g3v0108689, Lj0g3v0109429, Lj0g3v0109439, Lj0g3v0109829, Lj0g3v0118829, Lj0g3v0121879, Lj0g3v0121969, Lj0g3v0122269, Lj0g3v0122299, Lj0g3v0123619, Lj0g3v0126209, Lj0g3v0127299, Lj0g3v0136939, Lj0g3v0137059, Lj0g3v0142089, Lj0g3v0145569, Lj0g3v0150589, Lj0g3v0151029, Lj0g3v0154289, Lj0g3v0154299, Lj0g3v0156389, Lj0g3v0158659, Lj0g3v0160479, Lj0g3v0163979,
Lj0g3v0168239, Lj0g3v0169579, Lj0g3v0170549, Lj0g3v0170739, Lj0g3v0170749, Lj0g3v0172319, Lj0g3v0172399, Lj0g3v0173869, Lj0g3v0177639, Lj0g3v0188299, Lj0g3v0188609, Lj0g3v0189099, Lj0g3v0189919, Lj0g3v0190559, Lj0g3v0192079, Lj0g3v0194069, Lj0g3v0195379, Lj0g3v0196489, Lj0g3v0202529, Lj0g3v0203079, Lj0g3v0203439, Lj0g3v0205799.4, Lj0g3v0206969, Lj0g3v0207399, Lj0g3v0208179,
Lj0g3v0208189, Lj0g3v0214989, Lj0g3v0215809, Lj0g3v0216869, Lj0g3v0217189, Lj0g3v0224259, Lj0g3v0226159, Lj0g3v0226889, Lj0g3v0229289, Lj0g3v0229299, Lj0g3v0229809, Lj0g3v0231459, Lj0g3v0231859, Lj0g3v0233539, Lj0g3v0235099, Lj0g3v0238189, Lj0g3v0238199, Lj0g3v0247549, Lj0g3v0248409, Lj0g3v0252369, Lj0g3v0261509, Lj0g3v0270839, Lj0g3v0271649, Lj0g3v0274329, Lj0g3v0275919,
Lj0g3v0278719, Lj0g3v0279349, Lj0g3v0282159, Lj0g3v0283529, Lj0g3v0284939, Lj0g3v0285979.2, Lj0g3v0287849, Lj0g3v0288049, Lj0g3v0288089, Lj0g3v0288099, Lj0g3v0288359, Lj1g3v0112750, Lj1g3v0249960, Lj1g3v0268600, Lj1g3v0411420, Lj1g3v0411430, Lj1g3v0411440, Lj1g3v0414650, Lj1g3v0450190, Lj1g3v0569340, Lj1g3v0593700, Lj1g3v0672360, Lj1g3v0705460, Lj1g3v0786220, Lj1g3v0841560,
Lj1g3v0841580, Lj1g3v0874190, Lj1g3v1276960, Lj1g3v1364470, Lj1g3v1380890, Lj1g3v1527340, Lj1g3v1787530, Lj1g3v2036350, Lj1g3v2063230, Lj1g3v2139690, Lj1g3v2296460, Lj1g3v2580750, Lj1g3v2626290, Lj1g3v3231370.4, Lj1g3v3317290, Lj1g3v3329280, Lj1g3v3329310, Lj1g3v3381310, Lj1g3v3390110, Lj1g3v3404380, Lj1g3v3438990, Lj1g3v3445320, Lj1g3v3557140, Lj1g3v3580640, Lj1g3v3740580,
Lj1g3v3892190, Lj1g3v3930430, Lj1g3v3948120, Lj1g3v3948140, Lj1g3v4081870, Lj1g3v4103660, Lj1g3v4119280, Lj1g3v4119290, Lj1g3v4289110, Lj1g3v4435530, Lj1g3v4450510, Lj1g3v4515750, Lj1g3v4515760, Lj1g3v4515770, Lj1g3v4528720, Lj1g3v4551290.2, Lj1g3v4575250, Lj1g3v4575260, Lj1g3v4578980, Lj1g3v4694330, Lj1g3v4694340, Lj1g3v4694350, Lj1g3v4703020, Lj1g3v4717280, Lj1g3v4764000,
Lj1g3v4955170, Lj1g3v4955320, Lj2g3v0039330, Lj2g3v0205850, Lj2g3v0248370, Lj2g3v0276660, Lj2g3v0438880, Lj2g3v0462740, Lj2g3v0604130, Lj2g3v0621140, Lj2g3v0635330, Lj2g3v0635530, Lj2g3v0636610, Lj2g3v0661610, Lj2g3v0661620, Lj2g3v0724260, Lj2g3v0744280, Lj2g3v0766610, Lj2g3v0808890, Lj2g3v0917230, Lj2g3v1022440, Lj2g3v1079630, Lj2g3v1105380, Lj2g3v1194220, Lj2g3v1255060,
Lj2g3v1378920, Lj2g3v1378930, Lj2g3v1436950, Lj2g3v1498190, Lj2g3v1510680, Lj2g3v1550000, Lj2g3v1588520, Lj2g3v1646630, Lj2g3v1873560, Lj2g3v1925820, Lj2g3v2002250, Lj2g3v2002700, Lj2g3v2017630, Lj2g3v2089560, Lj2g3v2114140, Lj2g3v2114150, Lj2g3v2183220, Lj2g3v2279580, Lj2g3v2380100, Lj2g3v2414750, Lj2g3v2584480, Lj2g3v2807690, Lj2g3v3021730, Lj2g3v3021740, Lj2g3v3132340,
Lj2g3v3132450, Lj2g3v3249980, Lj2g3v3336080, Lj2g3v3339560, Lj2g3v3339570, Lj3g3v0290230, Lj3g3v0323200, Lj3g3v0420640, Lj3g3v0428610, Lj3g3v0428620, Lj3g3v0449870, Lj3g3v0461720, Lj3g3v0513030, Lj3g3v0549660, Lj3g3v0618120, Lj3g3v0669130, Lj3g3v0680270, Lj3g3v0681790, Lj3g3v0718680, Lj3g3v0719830, Lj3g3v0755440, Lj3g3v0797380, Lj3g3v0929260, Lj3g3v1101640, Lj3g3v1113140,
Lj3g3v1128850, Lj3g3v1171240, Lj3g3v1272290, Lj3g3v1340130, Lj3g3v1404090, Lj3g3v1407350, Lj3g3v1487080, Lj3g3v1681500, Lj3g3v1993750, Lj3g3v2027180, Lj3g3v2188120, Lj3g3v2681690, Lj3g3v2703570, Lj3g3v2735110, Lj3g3v2886940, Lj3g3v2888330, Lj3g3v3032060, Lj3g3v3056650, Lj3g3v3087230, Lj3g3v3336060, Lj3g3v3639700, Lj4g3v0286210, Lj4g3v0333660, Lj4g3v0333670, Lj4g3v0333680,
Lj4g3v0472820, Lj4g3v0473840, Lj4g3v0473860, Lj4g3v0484710, Lj4g3v0485260, Lj4g3v0485300, Lj4g3v0496760, Lj4g3v0523520, Lj4g3v0523550, Lj4g3v0575020, Lj4g3v0620240, Lj4g3v0654310, Lj4g3v0669700, Lj4g3v0684070, Lj4g3v0770880, Lj4g3v1083980, Lj4g3v1089350, Lj4g3v1107790, Lj4g3v1107900, Lj4g3v1154280, Lj4g3v1214790, Lj4g3v1273920, Lj4g3v1327400, Lj4g3v1327550, Lj4g3v1329810,
Lj4g3v1331710, Lj4g3v1331720, Lj4g3v1334890, Lj4g3v1334900, Lj4g3v1334930, Lj4g3v1721930, Lj4g3v1880430, Lj4g3v1881710, Lj4g3v1894280, Lj4g3v1983520, Lj4g3v1983530, Lj4g3v2020430, Lj4g3v2121780, Lj4g3v2269800, Lj4g3v2294430, Lj4g3v2294440, Lj4g3v2578170, Lj4g3v2641110, Lj4g3v2728250, Lj4g3v2785710, Lj4g3v2860650, Lj4g3v2871910, Lj4g3v3114800, Lj4g3v3114810, Lj5g3v0035320,
Lj5g3v0254500, Lj5g3v0406130, Lj5g3v0434820, Lj5g3v0508230, Lj5g3v0508260, Lj5g3v0508340, Lj5g3v0540000, Lj5g3v0540010, Lj5g3v0615740, Lj5g3v0615750, Lj5g3v0616140, Lj5g3v0616340, Lj5g3v0659980, Lj5g3v0670590, Lj5g3v0817580, Lj5g3v0844490, Lj5g3v0890550, Lj5g3v0975620, Lj5g3v1004080, Lj5g3v1201260, Lj5g3v1208000, Lj5g3v1208110, Lj5g3v1329790, Lj5g3v1497840, Lj5g3v1497910,
Lj5g3v1573150, Lj5g3v1574160, Lj5g3v1696980, Lj5g3v1793380, Lj5g3v1872930, Lj5g3v1889410, Lj5g3v1889420, Lj5g3v1950930, Lj5g3v1986490, Lj5g3v1986500, Lj5g3v2013970, Lj5g3v2060950, Lj5g3v2179660, Lj5g3v2246120, Lj5g3v2302940, Lj6g3v0000010, Lj6g3v0030090, Lj6g3v0030100, Lj6g3v0144960, Lj6g3v0217170, Lj6g3v0365900, Lj6g3v0433870, Lj6g3v0468510, Lj6g3v0468520, Lj6g3v0527170,
Lj6g3v0574980, Lj6g3v0727880, Lj6g3v0773880, Lj6g3v0920360, Lj6g3v0925640, Lj6g3v0960480, Lj6g3v1065860, Lj6g3v1078110, Lj6g3v1078140, Lj6g3v1078150, Lj6g3v1093600, Lj6g3v1175120, Lj6g3v1331890, Lj6g3v1332000, Lj6g3v1333110, Lj6g3v1358610, Lj6g3v1753290, Lj6g3v1880030, Lj6g3v1932850, Lj6g3v2258850
